Protoheme biosynthesis in Pedobacter ginsengisoli

Class: Porphyrin-containing compound metabolism. Proteins placed by automatic annotation (unreviewed entries).

Sub-pathway: protoheme from protoporphyrin-IX
Step 1 of 1: protoporphyrin ferrochelatase (EC 4.98.1.1); coproporphyrin ferrochelatase (EC 4.99.1.9). Genes: hemH (CPT03_15125, A0A2D1U7W9)
  heme b + 2 H(+) = protoporphyrin IX + Fe(2+) [RHEA:22584]
  Fe-coproporphyrin III + 2 H(+) = coproporphyrin III + Fe(2+) [RHEA:49572]
